Organism: Actinomadura syzygii. Proteins placed by automatic annotation (unreviewed entries).

Other members. Genes: lspA (FXF65_28975, A0A5D0U048)

Pathway: lipoprotein biosynthesis (signal peptide cleavage) (protein modification) in Actinomadura syzygii.
